One subsystem of Path2Models BMID000000141656, a genome-scale metabolic model of Thermococcus sp. AM4: 1 reaction and 2 genes.
The model assigns no subsystems; reactions are grouped by the KEGG pathway of their KEGG reaction, so a group may be only a fragment of its pathway. Arrows are two-way because the pipeline did not curate directions.

1. Chloroacetic acid halidohydrolase, EC 3.8.1.10, 3.8.1.2, 3.8.1.3, 3.8.1.9
   H(+) + glycolate + Cl(-) <-> chloroacetate + H2O  (intracellular)
   Genes: MetaCyc_GJBA_701_MONOMER or MetaCyc_GJBA_2176_MONOMER

Subsystem: Chlorocyclohexane and chlorobenzene degradation